Organism: Ostreococcus lucimarinus
Source: MapMan bin assignment (Mercator4 X4, Ensembl Plants 39)

Genes assigned to this bin (2):
- OSTLU_49109 (predicted protein)
- OSTLU_19841 (hypothetical protein)

MapMan bin: Cellular respiration > tricarboxylic acid cycle > 2-oxoglutarate dehydrogenase complex > E1 component
Identifier: 2.3.4.1
Parent bin: Cellular respiration > tricarboxylic acid cycle > 2-oxoglutarate dehydrogenase complex
